Organism: Flagellimonas eckloniae. Proteins placed by automatic annotation (unreviewed entries).

Sub-pathway: quinolinate from L-kynurenine
Step 1 of 3: kynurenine 3-monooxygenase (EC 1.14.13.9). Genes: kmo (AAY42_07310, A0A0Q1CFZ1)
  L-kynurenine + NADPH + O2 + H(+) = 3-hydroxy-L-kynurenine + NADP(+) + H2O [RHEA:20545]
Step 2 of 3: kynureninase (EC 3.7.1.3). Genes: kynU (AAY42_07350, A0A0N8WFV1)
  L-kynurenine + H2O = anthranilate + L-alanine + H(+) [RHEA:16813]
  3-hydroxy-L-kynurenine + H2O = 3-hydroxyanthranilate + L-alanine + H(+) [RHEA:25143]
Step 3 of 3: 3-hydroxyanthranilate 3,4-dioxygenase (EC 1.13.11.6). Genes: nbaC (AAY42_13495, A0A0Q1CIG7)
  3-hydroxyanthranilate + O2 = (2Z,4Z)-2-amino-3-carboxymuconate 6-semialdehyde [RHEA:17953]

Sub-pathway: nicotinate D-ribonucleotide from quinolinate
Step 1 of 1: nicotinate-nucleotide diphosphorylase (carboxylating) (EC 2.4.2.19). Genes: AAY42_02170 (A0A0Q1CDN1)
  nicotinate beta-D-ribonucleotide + CO2 + diphosphate = quinolinate + 5-phospho-alpha-D-ribose 1-diphosphate + 2 H(+) [RHEA:12733]

Sub-pathway: deamido-NAD(+) from nicotinate D-ribonucleotide
Step 1 of 1: nicotinate-nucleotide adenylyltransferase (EC 2.7.7.18). Genes: nadD (AAY42_11610, A0A0Q1BZZ7)
  nicotinate beta-D-ribonucleotide + ATP + H(+) = deamido-NAD(+) + diphosphate [RHEA:22860]

Sub-pathway: NAD(+) from deamido-NAD(+) (ammonia route)
Step 1 of 1: NAD(+) synthase (EC 6.3.1.5). Genes: AAY42_08085 (A0A0Q1H818)
  deamido-NAD(+) + NH4(+) + ATP = AMP + diphosphate + NAD(+) + H(+) [RHEA:21188]

Pathway: NAD(+) biosynthesis (cofactor biosynthesis) in Flagellimonas eckloniae.
